chondroitin sulfate biosynthesis in Ectocarpus crouaniorum
Subsystem of 16bestgem Ectocarpus crouaniorum 2c MALE, a genome-scale metabolic model of Ectocarpus crouaniorum. It holds 3 reactions and 10 genes.

1. 3'-phosphoadenylyl-sulfate:chondroitin 4'-sulfotransferase
   chondroitin-[core protein] + 3'-phosphoadenylyl-sulfate → a [chondroitin-sulfate] containing 4-O-sulfo-N-acetylgalactosamine + adenosine 3',5'-bisphosphate + H+  (cytosol)
   Genes: (E_crouaniorum_2c_M_contig48_13544_1 and E_crouaniorum_2c_M_contig23_7057_1 and E_crouaniorum_2c_M_contig13_2238_1 and E_crouaniorum_2c_M_contig21_6269_1 and E_crouaniorum_2c_M_contig7_16146_1 and E_crouaniorum_2c_M_contig35_10532_1) or (E_crouaniorum_2c_M_contig12_2057_1)

2. 3'-phosphoadenylyl-sulfate:[dermatan]-4-O-sulfo-N-acetyl-D-galactosamine 6-O-sulfotransferase
   a [chondroitin-sulfate] containing 4-O-sulfo-N-acetylgalactosamine + 3'-phosphoadenylyl-sulfate → a [chondroitin-sulfate] containing 4,6-di-O-sulfo-N-acetyl-D-galactosamine + adenosine 3',5'-bisphosphate + H+  (cytosol)
   Genes: E_crouaniorum_2c_M_contig12_2057_1

3. 3'-phosphoadenosine 5'-phosphosulfate (PAPS):chondroitin sulfate sulfotransferase
   3'-phosphoadenylyl-sulfate + chondroitin-[core protein] → adenosine 3',5'-bisphosphate + a [chondroitin-sulfate] containing 6-O-sulfo-N-acetylgalactosamine + H+  (cytosol)
   Genes: (E_crouaniorum_2c_M_contig14_2985_1) or (E_crouaniorum_2c_M_contig25_7590_1 and E_crouaniorum_2c_M_contig6_15604_1) or (E_crouaniorum_2c_M_contig25_7590_1) or (E_crouaniorum_2c_M_contig6_15604_1)